# Sulfur metabolism - Nocardia iowensis
KEGG pathway nie00920
Organism: Nocardia iowensis (Prokaryotes > Bacteria > Actinomycetota > Nocardia)
Genes are placed on KEGG's reference pathway by orthology. The organism may not use every step.
Class: Metabolism > Energy metabolism

Sulfur is an essential element for life and the metabolism of organic sulfur compounds plays an important role in the global sulfur cycle. Sulfur occurs in various oxidation states ranging from +6 in sulfate to -2 in sulfide (H2S). Sulfate reduction can occur in both an energy consuming assimilatory pathway and an energy producing dissimilatory pathway. The assimilatory pathway, which is found in a wide range of organisms, produces reduced sulfur compounds for the biosynthesis of S-containing amino acids and does not lead to direct excretion of sulfide. In the dissimilatory pathway, which is restricted to obligatory anaerobic bacterial and archaeal lineages, sulfate (or sulfur) is the terminal electron acceptor of the respiratory chain producing large quantities of inorganic sulfide. Both pathways start from the activation of sulfate by reaction with ATP to form adenylyl sulfate (APS). In the assimilatory pathway APS is converted to 3'-phosphoadenylyl sulfate (PAPS) and then reduced to sulfite, and sulfite is further reduced to sulfide by the assimilatory sulfite reductase. In the dissimilatory pathway APS is directly reduced to sulfite, and sulfite is further reduced to sulfide by the dissimilatory sulfite reductase. The capacity for oxidation of sulfur is quite widespread among bacteria and archaea, comprising phototrophs and chemolithoautotrophs. The SOX (sulfur-oxidation) system is a well-known sulfur oxidation pathway and is found in both photosynthetic and non-photosynthetic sulfur-oxidizing bacteria. Green sulfur bacteria and purple sulfur bacteria carry out anoxygenic photosynthesis with reduced sulfur compounds such as sulfide and elemental sulfur, as well as thiosulfate (in some species with the SOX system), as the electron donor for photoautotrophic growth. In some chemolithoautotrophic sulfur oxidizers (such as Thiobacillus denitrificans), it has been suggested that dissimilatory sulfur reduction enzymes operate in the reverse direction, forming a sulfur oxidation pathway from sulfite to APS and then to sulfate.

Assimilatory sulfate reduction, sulfate => H2S (module M00176, complete in this genome)
1. Sulfate <=> Adenylyl sulfate. ATP + Sulfate <=> Diphosphate + Adenylyl sulfate (R00529, EC 2.7.7.4). Catalysed by bifunctional enzyme CysN/CysC: cysC (KV110_19300); sulfate adenylyltransferase subunit 1: KV110_10035; sulfate adenylyltransferase subunit 2: KV110_10040, cysD (KV110_19305).
2. Adenylyl sulfate => 3'-Phosphoadenylyl sulfate. ATP + Adenylyl sulfate <=> ADP + 3'-Phosphoadenylyl sulfate (R00509, EC 2.7.1.25). Catalysed by bifunctional enzyme CysN/CysC: cysC.
3. 3'-Phosphoadenylyl sulfate => Sulfite. Thioredoxin + 3'-Phosphoadenylyl sulfate <=> Thioredoxin disulfide + Sulfite + Adenosine 3',5'-bisphosphate (R02021, EC 1.8.4.8). Catalysed by phosphoadenosine phosphosulfate reductase: KV110_10045.
4. Sulfite <=> Hydrogen sulfide. Hydrogen sulfide + 3 NADP+ + 3 H2O <=> Sulfite + 3 NADPH + 3 H+ (R00858, EC 1.8.1.2). Catalysed by sulfite reductase (NADPH) flavoprotein alpha-component: KV110_37770. Alternatively: Hydrogen sulfide + 6 Oxidized ferredoxin + 3 H2O <=> Sulfite + 6 Reduced ferredoxin + 6 H+ (R00859, EC 1.8.7.1). Catalysed by sulfite reductase (ferredoxin): KV110_10050.

Further reactions
O-Acetyl-L-serine + Hydrogen sulfide => L-Cysteine. O-Acetyl-L-serine + Hydrogen sulfide <=> L-Cysteine + Acetate (R00897, EC 2.5.1.47). Catalysed by cysteine synthase: KV110_18940, KV110_37880.
3'-Phosphoadenylyl sulfate => Adenylyl sulfate. 3'-Phosphoadenylyl sulfate + H2O <=> Adenylyl sulfate + Orthophosphate (R00508, EC 3.1.3.7). Catalysed by bifunctional oligoribonuclease and PAP phosphatase NrnA: KV110_29485.
O-Succinyl-L-homoserine + Hydrogen sulfide => Succinate + L-Homocysteine. O-Succinyl-L-homoserine + Hydrogen sulfide <=> L-Homocysteine + Succinate (R01288, EC 2.5.1.48, 2.5.1.-). Catalysed by cystathionine gamma-synthase: KV110_35505; O-succinylhomoserine sulfhydrylase: KV110_39160.
Thiosulfate => Sulfite. Thiosulfate + Cyanide ion <=> Sulfite + Thiocyanate (R01931, EC 2.8.1.1). Catalysed by thiosulfate/3-mercaptopyruvate sulfurtransferase: KV110_03645, KV110_06355, KV110_06545.
L-Homoserine => O-Succinyl-L-homoserine. Succinyl-CoA + L-Homoserine <=> CoA + O-Succinyl-L-homoserine (R01777, EC 2.3.1.46). Catalysed by homoserine O-acetyltransferase/O-succinyltransferase: KV110_05845, KV110_37560.
Alkanesulfonate => Sulfite. Alkanesulfonate + Reduced FMN + Oxygen <=> Aldehyde + FMN + Sulfite + H2O (R07210, EC 1.14.14.5). Catalysed by FMN reductase: KV110_39615; alkanesulfonate monooxygenase: KV110_22840, KV110_25675.
Dimethyl sulfone => Methanesulfonic acid. Dimethyl sulfone + 2 Reduced FMN + 2 Oxygen <=> Methanesulfonic acid + Formaldehyde + 2 FMN + 2 H2O (R10203, EC 1.14.14.35). Catalysed by dimethylsulfone monooxygenase: sfnG (KV110_39625).
Methanesulfonic acid => Sulfite. Methanesulfonic acid + Reduced FMN + Oxygen <=> FMN + Sulfite + H2O + Formaldehyde (R10206, EC 1.14.14.34, 1.14.14.5). Catalysed by FMN reductase: KV110_39615; alkanesulfonate monooxygenase: KV110_22840, KV110_25675.

Other genes on the map
KV110_09955: sulfate ABC transporter substrate-binding protein [K23163]
cysT (KV110_09960): sulfate ABC transporter permease subunit CysT [K02046]
cysW (KV110_09965): sulfate ABC transporter permease subunit CysW [K02047]
KV110_09970: sulfate ABC transporter ATP-binding protein [K02045; EC 7.3.2.3]
KV110_02030: ABC transporter substrate-binding protein [K15551]
KV110_02035: ABC transporter permease [K15552]
KV110_02025: ABC transporter ATP-binding protein [K10831; EC 7.6.2.7]
KV110_18675: ABC transporter substrate-binding protein [K15553]
KV110_25670: ABC transporter substrate-binding protein [K15553]
KV110_18670: ABC transporter permease [K15554]
KV110_25660: ABC transporter permease subunit [K15554]
KV110_18665: ABC transporter ATP-binding protein [K15555; EC 7.6.2.14]
KV110_25665: ABC transporter ATP-binding protein [K15555; EC 7.6.2.14]

Modules complete in this genome
Assimilatory sulfate reduction, sulfate => H2S (M00176)
